A KEGG organism pathway
Organism: Chitinophaga sp. MD30 (Prokaryotes > Bacteria > Bacteroidota > Chitinophaga)
Genes are placed on KEGG's reference pathway by orthology. The organism may not use every step.

[Genes]
* CK934_20650: 5-formyltetrahydrofolate cyclo-ligase [K01934; EC 6.3.3.2]
* CK934_12660: dihydrofolate reductase [K00287; EC 1.5.1.3]
* glyA (CK934_01760): (GenBank) serine hydroxymethyltransferase [K00600; EC 2.1.2.1]
* CK934_12655: thymidylate synthase [K00560; EC 2.1.1.45]
* CK934_05700: methionine synthase [K00548; EC 2.1.1.13]
* CK934_05705: 5-methyltetrahydrofolate--homocysteine methyltransferase [K00548; EC 2.1.1.13]

The pathway described above: Folate transport and metabolism - Chitinophaga sp. MD30
KEGG pathway chim04981
Class: Organismal Systems > Digestive system
